# Solute transport > carrier-mediated transport > APC superfamily

Organism: Asparagus officinalis
Source: MapMan bin assignment (PLAZA 5.0)

Solute transport > carrier-mediated transport > APC superfamily > SulP family (11):
- evm.TU.AsparagusV1_01.2027.V1.1
- evm.TU.AsparagusV1_02.192.V1.1
- evm.TU.AsparagusV1_03.171.V1.1
- evm.TU.AsparagusV1_03.1763.V1.1
- evm.TU.AsparagusV1_03.1778.V1.1
- evm.TU.AsparagusV1_03.2929.V1.1
- evm.TU.AsparagusV1_03.2930.V1.1
- evm.TU.AsparagusV1_03.3037.V1.1
- evm.TU.AsparagusV1_06.1515.V1.1
- evm.TU.AsparagusV1_08.1878.V1.1
- evm.TU.AsparagusV1_08.617.V1.1

Solute transport > carrier-mediated transport > APC superfamily > metal cation transporter (NRAMP) (6):
evm.TU.AsparagusV1_03.2167.V1.1, evm.TU.AsparagusV1_04.2741.V1.1, evm.TU.AsparagusV1_06.25.V1.1, evm.TU.AsparagusV1_07.2989.V1.1, evm.TU.AsparagusV1_08.1245.V1.1, evm.TU.AsparagusV1_10.565.V1.1

Solute transport > carrier-mediated transport > APC superfamily > potassium cation transporter (HAK/KUP/KT) (18):
- evm.TU.AsparagusV1_Unassigned.688.V1.1
- evm.TU.AsparagusV1_08.2491.V1.1
- evm.TU.AsparagusV1_06.84.V1.1
- evm.TU.AsparagusV1_07.658.V1.1
- evm.TU.AsparagusV1_03.1162.V1.1
- evm.TU.AsparagusV1_07.3806.V1.1
- evm.TU.AsparagusV1_08.2822.V1.1
- evm.TU.AsparagusV1_02.362.V1.1
- evm.TU.AsparagusV1_05.2305.V1.1
- evm.TU.AsparagusV1_08.2478.V1.1
- evm.TU.AsparagusV1_07.431.V1.1
- evm.TU.AsparagusV1_02.1673.V1.1
- evm.TU.AsparagusV1_06.118.V1.1
- evm.TU.AsparagusV1_09.1524.V1.1
- evm.TU.AsparagusV1_06.1712.V1.1
- evm.TU.AsparagusV1_10.573.V1.1
- evm.TU.AsparagusV1_07.2640.V1.1
- evm.TU.AsparagusV1_05.2321.V1.1

Solute transport > carrier-mediated transport > APC superfamily > NCS-1 family (2):
evm.TU.AsparagusV1_03.1753.V1.1, evm.TU.AsparagusV1_04.1275.V1.1

Solute transport > carrier-mediated transport > APC superfamily > NCS-2 family (9):
evm.TU.AsparagusV1_05.3188.V1.1, evm.TU.AsparagusV1_08.1113.V1.1, evm.TU.AsparagusV1_05.2376.V1.1, evm.TU.AsparagusV1_05.3187.V1.1, evm.TU.AsparagusV1_01.611.V1.1, evm.TU.AsparagusV1_10.1733.V1.1, evm.TU.AsparagusV1_04.3225.V1.1, evm.TU.AsparagusV1_05.1869.V1.1, evm.TU.AsparagusV1_07.3044.V1.1

Solute transport > carrier-mediated transport > APC superfamily > AAAP family (44):
- evm.TU.AsparagusV1_01.103.V1.1
- evm.TU.AsparagusV1_01.2151.V1.1
- evm.TU.AsparagusV1_01.3450.V1.1
- evm.TU.AsparagusV1_01.476.V1.1
- evm.TU.AsparagusV1_01.477.V1.1
- evm.TU.AsparagusV1_01.576.V1.1
- evm.TU.AsparagusV1_02.14.V1.1
- evm.TU.AsparagusV1_02.432.V1.1
- evm.TU.AsparagusV1_02.51.V1.1
- evm.TU.AsparagusV1_02.654.V1.1
- evm.TU.AsparagusV1_02.990.V1.1
- evm.TU.AsparagusV1_03.2345.V1.1
- evm.TU.AsparagusV1_03.2375.V1.1
- evm.TU.AsparagusV1_03.33.V1.1
- evm.TU.AsparagusV1_03.34.V1.1
- evm.TU.AsparagusV1_04.2140.V1.1
- evm.TU.AsparagusV1_04.2324.V1.1
- evm.TU.AsparagusV1_04.2891.V1.1
- evm.TU.AsparagusV1_04.514.V1.1
- evm.TU.AsparagusV1_04.606.V1.1
- evm.TU.AsparagusV1_04.618.V1.1
- evm.TU.AsparagusV1_04.810.V1.1
- evm.TU.AsparagusV1_05.1023.V1.1
- evm.TU.AsparagusV1_05.1606.V1.1
- evm.TU.AsparagusV1_05.1607.V1.1
- evm.TU.AsparagusV1_05.1608.V1.1
- evm.TU.AsparagusV1_05.2133.V1.1
- evm.TU.AsparagusV1_05.2134.V1.1
- evm.TU.AsparagusV1_05.2136.V1.1
- evm.TU.AsparagusV1_05.2537.V1.1
- evm.TU.AsparagusV1_05.3324.V1.1
- evm.TU.AsparagusV1_05.917.V1.1
- evm.TU.AsparagusV1_07.1421.V1.1
- evm.TU.AsparagusV1_07.67.V1.1
- evm.TU.AsparagusV1_08.1449.V1.1
- evm.TU.AsparagusV1_08.3545.V1.1
- evm.TU.AsparagusV1_08.3630.V1.1
- evm.TU.AsparagusV1_08.598.V1.1
- evm.TU.AsparagusV1_09.221.V1.1
- evm.TU.AsparagusV1_09.238.V1.1
- evm.TU.AsparagusV1_09.381.V1.1
- evm.TU.AsparagusV1_09.536.V1.1
- evm.TU.AsparagusV1_09.846.V1.1
- evm.TU.AsparagusV1_Unassigned.771.V1.1

Solute transport > carrier-mediated transport > APC superfamily > APC family (15):
evm.TU.AsparagusV1_06.658.V1.1, evm.TU.AsparagusV1_03.475.V1.1, evm.TU.AsparagusV1_01.1226.V1.1, evm.TU.AsparagusV1_07.2973.V1.1, evm.TU.AsparagusV1_08.929.V1.1, evm.TU.AsparagusV1_01.2495.V1.1, evm.TU.AsparagusV1_05.1703.V1.1, evm.TU.AsparagusV1_10.713.V1.1, evm.TU.AsparagusV1_02.655.V1.1, evm.TU.AsparagusV1_05.1106.V1.1, evm.TU.AsparagusV1_06.12.V1.1, evm.TU.AsparagusV1_02.786.V1.1, evm.TU.AsparagusV1_04.932.V1.1, evm.TU.AsparagusV1_07.3303.V1.1, evm.TU.AsparagusV1_08.96.V1.1

Solute transport > carrier-mediated transport > APC superfamily > borate transporter (BOR) (8):
evm.TU.AsparagusV1_07.1123.V1.1 evm.TU.AsparagusV1_02.2233.V1.1 evm.TU.AsparagusV1_06.916.V1.1 evm.TU.AsparagusV1_08.691.V1.1 evm.TU.AsparagusV1_04.2541.V1.1 evm.TU.AsparagusV1_05.2968.V1.1 evm.TU.AsparagusV1_03.2384.V1.1 evm.TU.AsparagusV1_01.2410.V1.1

Solute transport > carrier-mediated transport > APC superfamily > proton:urea symporter (DUR) (3):
evm.TU.AsparagusV1_07.2649.V1.1 evm.TU.AsparagusV1_10.65.V1.1 evm.TU.AsparagusV1_01.2101.V1.1

Solute transport > carrier-mediated transport > APC superfamily > aromatic amino acid transporter (HAAAP) (5):
evm.TU.AsparagusV1_03.1954.V1.1 evm.TU.AsparagusV1_04.3262.V1.1 evm.TU.AsparagusV1_06.184.V1.1 evm.TU.AsparagusV1_07.1770.V1.1 evm.TU.AsparagusV1_08.3284.V1.1

Solute transport > carrier-mediated transport > APC superfamily > cation:chloride co-transporter (CCC) (1):
evm.TU.AsparagusV1_07.582.V1.1

Identifier: 24.2.3
Parent bin: Solute transport > carrier-mediated transport
Child terms with annotated genes: Solute transport > carrier-mediated transport > APC superfamily > SulP family (11); Solute transport > carrier-mediated transport > APC superfamily > metal cation transporter (NRAMP) (6); Solute transport > carrier-mediated transport > APC superfamily > potassium cation transporter (HAK/KUP/KT) (18); Solute transport > carrier-mediated transport > APC superfamily > NCS-1 family (2); Solute transport > carrier-mediated transport > APC superfamily > NCS-2 family (9); Solute transport > carrier-mediated transport > APC superfamily > AAAP family (44); Solute transport > carrier-mediated transport > APC superfamily > APC family (15); Solute transport > carrier-mediated transport > APC superfamily > borate transporter (BOR) (8); Solute transport > carrier-mediated transport > APC superfamily > proton:urea symporter (DUR) (3); Solute transport > carrier-mediated transport > APC superfamily > aromatic amino acid transporter (HAAAP) (5); Solute transport > carrier-mediated transport > APC superfamily > cation:chloride co-transporter (CCC) (1)
